Organism: Enterobius vermicularis. Proteins placed by automatic annotation (unreviewed entries).

Other members. Genes: EVEC_LOCUS521 (A0A0N4UTV6)

Pathway: CTP biosynthesis via de novo pathway (pyrimidine metabolism) in Enterobius vermicularis.
